MapMan bin: RNA processing > messenger ribonucleoparticle (mRNP) export > TREX/THO mRNP trafficking complex > THO subcomplex > component THOC5
Species: Gossypium hirsutum
Database: MapMan bin assignment (PLAZA 5.0)
Identifier: 16.10.1.1.4
Parent bin: RNA processing > messenger ribonucleoparticle (mRNP) export > TREX/THO mRNP trafficking complex > THO subcomplex

Genes assigned to this bin (2):
- Gohir.A05G203100
- Gohir.D05G206300
